One subsystem of ecModel_batch_improved (Yeast-Species-GEMs, ec_Zygosaccharomyces_rouxii_GEM), a genome-scale metabolic model of Zygosaccharomyces rouxii: 227 reactions and 21 genes (part 1 of 2).

1. C-4 methyl sterol oxidase, EC 1.14.13.72
   4alpha-methylzymosterol + H+ + NADPH + oxygen → H2O + NADP(+) + zymosterol intermediate 1a  (cytoplasm)
   Genes: C5DRE2_ZYGRC or C5DRE2_ZYGRC

2. C-3 sterol dehydrogenase, EC 1.1.1.170
   NADP(+) + zymosterol intermediate 1c → CO2 + H+ + NADPH + zymosterol intermediate 2  (cytoplasm)
   Genes: C5E084_ZYGRC

3. C-4 methyl sterol oxidase, EC 1.14.13.72
   H+ + NADPH + oxygen + zymosterol intermediate 1a → 2 H2O + NADP(+) + zymosterol intermediate 1b  (cytoplasm)
   Genes: C5DRE2_ZYGRC or C5DRE2_ZYGRC

4. C-4 methyl sterol oxidase, EC 1.14.13.72
   H+ + NADPH + oxygen + zymosterol intermediate 1b → H2O + NADP(+) + zymosterol intermediate 1c  (cytoplasm)
   Genes: C5DRE2_ZYGRC or C5DRE2_ZYGRC

5. C-5 sterol desaturase, EC 1.14.19.20
   episterol + H+ + NADPH + oxygen → ergosta-5,7,24(28)-trien-3beta-ol + 2 H2O + NADP(+)  (cytoplasm)
   Genes: C5DX93_ZYGRC

6. C-22 sterol desaturase (NADP), EC 1.14.19.41
   ergosta-5,7,24(28)-trien-3beta-ol + H+ + NADPH + oxygen → ergosta-5,7,22,24(28)-tetraen-3beta-ol + 2 H2O + NADP(+)  (cytoplasm)
   Genes: C5E4H6_ZYGRC

7. C-s24 sterol reductase, EC 1.3.1.71
   ergosta-5,7,22,24(28)-tetraen-3beta-ol + H+ + NADPH → ergosterol + NADP(+)  (endoplasmic reticulum)
   Genes: C5E068_ZYGRC

8. squalene epoxidase (NAD), EC 1.14.14.17
   H+ + NADH + oxygen + squalene → (S)-2,3-epoxysqualene + H2O + NAD  (endoplasmic reticulum)
   Genes: C5DRS7_ZYGRC

9. squalene epoxidase (NADP), EC 1.14.14.17
   H+ + NADPH + oxygen + squalene → (S)-2,3-epoxysqualene + H2O + NADP(+)  (endoplasmic reticulum)
   Genes: C5DRS7_ZYGRC

10. squalene synthase, EC 2.5.1.21
   2 farnesyl diphosphate + H+ + NADPH → 2 diphosphate + NADP(+) + squalene  (cytoplasm)
   Genes: C5DP71_ZYGRC

11. diacylglycerol acyltransferase (1-16:0, 2-16:1, 3-16:0), ER membrane, EC 2.3.1.20, 2.3.1.22, 2.3.1.26
   palmitoyl-CoA + diglyceride (1-16:0, 2-16:1) → CoA + triglyceride (1-16:0, 2-16:1, 3-16:0)  (endoplasmic reticulum membrane)
   Genes: C5DVR1_ZYGRC or C5DXS1_ZYGRC

12. diacylglycerol acyltransferase (1-16:0, 2-18:1, 3-16:0), ER membrane, EC 2.3.1.20, 2.3.1.22, 2.3.1.26
   palmitoyl-CoA + diglyceride (1-16:0, 2-18:1) → CoA + triglyceride (1-16:0, 2-18:1, 3-16:0)  (endoplasmic reticulum membrane)
   Genes: C5DVR1_ZYGRC or C5DXS1_ZYGRC

13. diacylglycerol acyltransferase (1-16:1, 2-16:1, 3-16:0), ER membrane, EC 2.3.1.20, 2.3.1.22, 2.3.1.26
   palmitoyl-CoA + diglyceride (1-16:1, 2-16:1) → CoA + triglyceride (1-16:1, 2-16:1, 3-16:0)  (endoplasmic reticulum membrane)
   Genes: C5DVR1_ZYGRC or C5DXS1_ZYGRC

14. diacylglycerol acyltransferase (1-16:1, 2-18:1, 3-16:0), ER membrane, EC 2.3.1.20, 2.3.1.22, 2.3.1.26
   palmitoyl-CoA + diglyceride (1-16:1, 2-18:1) → CoA + triglyceride (1-16:1, 2-18:1, 3-16:0)  (endoplasmic reticulum membrane)
   Genes: C5DVR1_ZYGRC or C5DXS1_ZYGRC

15. diacylglycerol acyltransferase (1-18:0, 2-16:1, 3-16:0), ER membrane, EC 2.3.1.20, 2.3.1.22, 2.3.1.26
   palmitoyl-CoA + diglyceride (1-18:0, 2-16:1) → CoA + triglyceride (1-18:0, 2-16:1, 3-16:0)  (endoplasmic reticulum membrane)
   Genes: C5DVR1_ZYGRC or C5DXS1_ZYGRC

16. diacylglycerol acyltransferase (1-18:0, 2-18:1, 3-16:0), ER membrane, EC 2.3.1.20, 2.3.1.22, 2.3.1.26
   palmitoyl-CoA + diglyceride (1-18:0, 2-18:1) → CoA + triglyceride (1-18:0, 2-18:1, 3-16:0)  (endoplasmic reticulum membrane)
   Genes: C5DVR1_ZYGRC or C5DXS1_ZYGRC

17. diacylglycerol acyltransferase (1-18:1, 2-16:1, 3-16:0), ER membrane, EC 2.3.1.20, 2.3.1.22, 2.3.1.26
   palmitoyl-CoA + diglyceride (1-18:1, 2-16:1) → CoA + triglyceride (1-18:1, 2-16:1, 3-16:0)  (endoplasmic reticulum membrane)
   Genes: C5DVR1_ZYGRC or C5DXS1_ZYGRC

18. diacylglycerol acyltransferase (1-18:1, 2-18:1, 3-16:0), ER membrane, EC 2.3.1.20, 2.3.1.22, 2.3.1.26
   palmitoyl-CoA + diglyceride (1-18:1, 2-18:1) → CoA + triglyceride (1-18:1, 2-18:1, 3-16:0)  (endoplasmic reticulum membrane)
   Genes: C5DVR1_ZYGRC or C5DXS1_ZYGRC

19. diacylglycerol acyltransferase (1-16:0, 2-16:1, 3-18:0), ER membrane, EC 2.3.1.20, 2.3.1.22, 2.3.1.26
   stearoyl-CoA + diglyceride (1-16:0, 2-16:1) → CoA + triglyceride (1-16:0, 2-16:1, 3-18:0)  (endoplasmic reticulum membrane)
   Genes: C5DVR1_ZYGRC or C5DXS1_ZYGRC

20. diacylglycerol acyltransferase (1-16:0, 2-18:1, 3-18:0), ER membrane, EC 2.3.1.20, 2.3.1.22, 2.3.1.26
   stearoyl-CoA + diglyceride (1-16:0, 2-18:1) → CoA + triglyceride (1-16:0, 2-18:1, 3-18:0)  (endoplasmic reticulum membrane)
   Genes: C5DVR1_ZYGRC or C5DXS1_ZYGRC

21. diacylglycerol acyltransferase (1-16:1, 2-16:1, 3-18:0), ER membrane, EC 2.3.1.20, 2.3.1.22, 2.3.1.26
   stearoyl-CoA + diglyceride (1-16:1, 2-16:1) → CoA + triglyceride (1-16:1, 2-16:1, 3-18:0)  (endoplasmic reticulum membrane)
   Genes: C5DVR1_ZYGRC or C5DXS1_ZYGRC

22. diacylglycerol acyltransferase (1-16:1, 2-18:1, 3-18:0), ER membrane, EC 2.3.1.20, 2.3.1.22, 2.3.1.26
   stearoyl-CoA + diglyceride (1-16:1, 2-18:1) → CoA + triglyceride (1-16:1, 2-18:1, 3-18:0)  (endoplasmic reticulum membrane)
   Genes: C5DVR1_ZYGRC or C5DXS1_ZYGRC

23. diacylglycerol acyltransferase (1-18:0, 2-16:1, 3-18:0), ER membrane, EC 2.3.1.20, 2.3.1.22, 2.3.1.26
   stearoyl-CoA + diglyceride (1-18:0, 2-16:1) → CoA + triglyceride (1-18:0, 2-16:1, 3-18:0)  (endoplasmic reticulum membrane)
   Genes: C5DVR1_ZYGRC or C5DXS1_ZYGRC

24. diacylglycerol acyltransferase (1-18:0, 2-18:1, 3-18:0), ER membrane, EC 2.3.1.20, 2.3.1.22, 2.3.1.26
   stearoyl-CoA + diglyceride (1-18:0, 2-18:1) → CoA + triglyceride (1-18:0, 2-18:1, 3-18:0)  (endoplasmic reticulum membrane)
   Genes: C5DVR1_ZYGRC or C5DXS1_ZYGRC

25. diacylglycerol acyltransferase (1-18:1, 2-16:1, 3-18:0), ER membrane, EC 2.3.1.20, 2.3.1.22, 2.3.1.26
   stearoyl-CoA + diglyceride (1-18:1, 2-16:1) → CoA + triglyceride (1-18:1, 2-16:1, 3-18:0)  (endoplasmic reticulum membrane)
   Genes: C5DVR1_ZYGRC or C5DXS1_ZYGRC

26. diacylglycerol acyltransferase (1-18:1, 2-18:1, 3-18:0), ER membrane, EC 2.3.1.20, 2.3.1.22, 2.3.1.26
   stearoyl-CoA + diglyceride (1-18:1, 2-18:1) → CoA + triglyceride (1-18:1, 2-18:1, 3-18:0)  (endoplasmic reticulum membrane)
   Genes: C5DVR1_ZYGRC or C5DXS1_ZYGRC

27. ergosteryl ester hydrolase (16:1), lipid particle, EC 3.1.1.13
   ergosteryl palmitoleate + H2O → ergosterol + H+ + palmitoleate  (lipid particle)
   Genes: C5E1E4_ZYGRC or ZYRO0B10472g

28. ergosteryl ester hydrolase (18:1), lipid particle, EC 3.1.1.13
   H2O + ergosteryl oleate → ergosterol + H+ + oleate  (lipid particle)
   Genes: C5E1E4_ZYGRC or ZYRO0B10472g

29. lanosterol synthase (No1)
   (S)-2,3-epoxysqualene + 7.6947e-07 prot_C5DVX4 → lanosterol  (cytoplasm)
   Genes: C5DVX4_ZYGRC

30. cytochrome P450 lanosterol 14-alpha-demethylase (NADP), EC 1.14.13.70, 1.6.2.4
   2 H+ + lanosterol + 3 NADPH + 3 oxygen → 4,4-dimethyl-5alpha-cholesta-8,14,24-trien-3beta-ol + formate + 4 H2O + 3 NADP(+)  (cytoplasm)
   Genes: C5DWE0_ZYGRC and C5E0Y2_ZYGRC

31. C-14 sterol reductase, EC 1.3.1.70
   4,4-dimethyl-5alpha-cholesta-8,14,24-trien-3beta-ol + H+ + NADPH → 14-demethyllanosterol + NADP(+)  (cytoplasm)
   Genes: C5DRA2_ZYGRC

32. C-4 sterol methyl oxidase (4,4-dimethylzymosterol), EC 1.14.13.72
   14-demethyllanosterol + 3 H+ + 3 NADPH + 3 oxygen → 4beta-methylzymosterol-4alpha-carboxylic acid + 4 H2O + 3 NADP(+)  (cytoplasm)
   Genes: C5DRE2_ZYGRC or C5DRE2_ZYGRC

33. C-3 sterol dehydrogenase (4-methylzymosterol), EC 1.1.1.170
   4beta-methylzymosterol-4alpha-carboxylic acid + NAD → 3-dehydro-4-methylzymosterol + CO2 + H+ + NADH  (cytoplasm)
   Genes: C5E084_ZYGRC

34. S-adenosyl-methionine delta-24-sterol-c-methyltransferase (No1)
   S-adenosyl-L-methionine + zymosterol + 0.025253 prot_C5DW78 → fecosterol + H+ + S-adenosyl-L-homocysteine  (cytoplasm)
   Genes: C5DW78_ZYGRC

35. 1-acyl-sn-glycerol-3-phosphate acyltransferase (1-16:0, 2-18:1), lipid particle (arm)
   oleoyl-CoA + 1-acyl-sn-glycerol 3-phosphate (16:0) → pmet_r_2340  (lipid particle)
   Genes: C5DRC3_ZYGRC or C5E0P4_ZYGRC

36. 1-acyl-sn-glycerol-3-phosphate acyltransferase (1-16:0, 2-18:1), lipid particle (No1)
   0.0037037 prot_C5DRC3 [cytoplasm] + pmet_r_2340 [lipid particle] → CoA [lipid particle] + phosphatidate (1-16:0, 2-18:1) [lipid particle]
   Genes: C5DRC3_ZYGRC

37. 1-acyl-sn-glycerol-3-phosphate acyltransferase (1-16:0, 2-18:1), lipid particle (No2)
   pmet_r_2340 [lipid particle] + 0.00015579 prot_C5E0P4 [cytoplasm] → CoA [lipid particle] + phosphatidate (1-16:0, 2-18:1) [lipid particle]
   Genes: C5E0P4_ZYGRC

38. 1-acyl-sn-glycerol-3-phosphate acyltransferase (1-16:1, 2-18:1), lipid particle (arm)
   oleoyl-CoA + 1-acyl-sn-glycerol 3-phosphate (16:1) → pmet_r_2341  (lipid particle)
   Genes: C5DRC3_ZYGRC or C5E0P4_ZYGRC

39. 1-acyl-sn-glycerol-3-phosphate acyltransferase (1-16:1, 2-18:1), lipid particle (No1)
   0.0037037 prot_C5DRC3 [cytoplasm] + pmet_r_2341 [lipid particle] → CoA [lipid particle] + phosphatidate (1-16:1, 2-18:1) [lipid particle]
   Genes: C5DRC3_ZYGRC

40. 1-acyl-sn-glycerol-3-phosphate acyltransferase (1-16:1, 2-18:1), lipid particle (No2)
   0.00015579 prot_C5E0P4 [cytoplasm] + pmet_r_2341 [lipid particle] → CoA [lipid particle] + phosphatidate (1-16:1, 2-18:1) [lipid particle]
   Genes: C5E0P4_ZYGRC

41. 1-acyl-sn-glycerol-3-phosphate acyltransferase (1-18:0, 2-18:1), lipid particle (arm)
   oleoyl-CoA + 1-acyl-sn-glycerol 3-phosphate (18:0) → pmet_r_2342  (lipid particle)
   Genes: C5DRC3_ZYGRC or C5E0P4_ZYGRC

42. 1-acyl-sn-glycerol-3-phosphate acyltransferase (1-18:0, 2-18:1), lipid particle (No1)
   0.0037037 prot_C5DRC3 [cytoplasm] + pmet_r_2342 [lipid particle] → CoA [lipid particle] + phosphatidate (1-18:0, 2-18:1) [lipid particle]
   Genes: C5DRC3_ZYGRC

43. 1-acyl-sn-glycerol-3-phosphate acyltransferase (1-18:0, 2-18:1), lipid particle (No2)
   0.00015579 prot_C5E0P4 [cytoplasm] + pmet_r_2342 [lipid particle] → CoA [lipid particle] + phosphatidate (1-18:0, 2-18:1) [lipid particle]
   Genes: C5E0P4_ZYGRC

44. 1-acyl-sn-glycerol-3-phosphate acyltransferase (1-18:1, 2-18:1), lipid particle (arm)
   oleoyl-CoA + 1-acyl-sn-glycerol 3-phosphate (18:1) → pmet_r_2343  (lipid particle)
   Genes: C5DRC3_ZYGRC or C5E0P4_ZYGRC

45. 1-acyl-sn-glycerol-3-phosphate acyltransferase (1-18:1, 2-18:1), lipid particle (No1)
   0.0037037 prot_C5DRC3 [cytoplasm] + pmet_r_2343 [lipid particle] → CoA [lipid particle] + phosphatidate (1-18:1, 2-18:1) [lipid particle]
   Genes: C5DRC3_ZYGRC

46. 1-acyl-sn-glycerol-3-phosphate acyltransferase (1-18:1, 2-18:1), lipid particle (No2)
   0.00015579 prot_C5E0P4 [cytoplasm] + pmet_r_2343 [lipid particle] → CoA [lipid particle] + phosphatidate (1-18:1, 2-18:1) [lipid particle]
   Genes: C5E0P4_ZYGRC

47. TAG lipase (1-16:0, 2-16:1, 3-16:0), lipid particle (arm)
   triglyceride (1-16:0, 2-16:1, 3-16:0) + H2O → pmet_r_3264  (lipid particle)
   Genes: C5DXZ7_ZYGRC or C5E0P4_ZYGRC or C5DSL5_ZYGRC or C5DVP4_ZYGRC

48. TAG lipase (1-16:0, 2-16:1, 3-16:0), lipid particle (No1)
   pmet_r_3264 [lipid particle] + 0.00015579 prot_C5DXZ7 [cytoplasm] → H+ [lipid particle] + palmitate [lipid particle] + diglyceride (1-16:0, 2-16:1) [lipid particle]
   Genes: C5DXZ7_ZYGRC

49. TAG lipase (1-16:0, 2-16:1, 3-16:0), lipid particle (No2)
   0.00015579 prot_C5E0P4 [cytoplasm] + pmet_r_3264 [lipid particle] → H+ [lipid particle] + palmitate [lipid particle] + diglyceride (1-16:0, 2-16:1) [lipid particle]
   Genes: C5E0P4_ZYGRC

50. TAG lipase (1-16:0, 2-16:1, 3-16:0), lipid particle (No3)
   pmet_r_3264 [lipid particle] + 0.00015579 prot_C5DSL5 [cytoplasm] → H+ [lipid particle] + palmitate [lipid particle] + diglyceride (1-16:0, 2-16:1) [lipid particle]
   Genes: C5DSL5_ZYGRC

51. TAG lipase (1-16:0, 2-16:1, 3-16:0), lipid particle (No4)
   pmet_r_3264 [lipid particle] + 0.00015579 prot_C5DVP4 [cytoplasm] → H+ [lipid particle] + palmitate [lipid particle] + diglyceride (1-16:0, 2-16:1) [lipid particle]
   Genes: C5DVP4_ZYGRC

52. TAG lipase (1-16:0, 2-16:1, 3-16:1), lipid particle (arm)
   triglyceride (1-16:0, 2-16:1, 3-16:1) + H2O → pmet_r_3265  (lipid particle)
   Genes: C5DXZ7_ZYGRC or C5E0P4_ZYGRC or C5DSL5_ZYGRC

53. TAG lipase (1-16:0, 2-16:1, 3-16:1), lipid particle (No1)
   0.00015579 prot_C5DXZ7 [cytoplasm] + pmet_r_3265 [lipid particle] → H+ [lipid particle] + palmitoleate [lipid particle] + diglyceride (1-16:0, 2-16:1) [lipid particle]
   Genes: C5DXZ7_ZYGRC

54. TAG lipase (1-16:0, 2-16:1, 3-16:1), lipid particle (No2)
   0.00015579 prot_C5E0P4 [cytoplasm] + pmet_r_3265 [lipid particle] → H+ [lipid particle] + palmitoleate [lipid particle] + diglyceride (1-16:0, 2-16:1) [lipid particle]
   Genes: C5E0P4_ZYGRC

55. TAG lipase (1-16:0, 2-16:1, 3-16:1), lipid particle (No3)
   0.00015579 prot_C5DSL5 [cytoplasm] + pmet_r_3265 [lipid particle] → H+ [lipid particle] + palmitoleate [lipid particle] + diglyceride (1-16:0, 2-16:1) [lipid particle]
   Genes: C5DSL5_ZYGRC

56. TAG lipase (1-16:0, 2-16:1, 3-18:0), lipid particle (arm)
   triglyceride (1-16:0, 2-16:1, 3-18:0) + H2O → pmet_r_3266  (lipid particle)
   Genes: C5DXZ7_ZYGRC or C5E0P4_ZYGRC or C5DSL5_ZYGRC

57. TAG lipase (1-16:0, 2-16:1, 3-18:0), lipid particle (No1)
   0.00015579 prot_C5DXZ7 [cytoplasm] + pmet_r_3266 [lipid particle] → H+ [lipid particle] + stearate [lipid particle] + diglyceride (1-16:0, 2-16:1) [lipid particle]
   Genes: C5DXZ7_ZYGRC

58. TAG lipase (1-16:0, 2-16:1, 3-18:0), lipid particle (No2)
   0.00015579 prot_C5E0P4 [cytoplasm] + pmet_r_3266 [lipid particle] → H+ [lipid particle] + stearate [lipid particle] + diglyceride (1-16:0, 2-16:1) [lipid particle]
   Genes: C5E0P4_ZYGRC

59. TAG lipase (1-16:0, 2-16:1, 3-18:0), lipid particle (No3)
   0.00015579 prot_C5DSL5 [cytoplasm] + pmet_r_3266 [lipid particle] → H+ [lipid particle] + stearate [lipid particle] + diglyceride (1-16:0, 2-16:1) [lipid particle]
   Genes: C5DSL5_ZYGRC

60. TAG lipase (1-16:0, 2-16:1, 3-18:1), lipid particle (arm)
   triglyceride (1-16:0, 2-16:1, 3-18:1) + H2O → pmet_r_3267  (lipid particle)
   Genes: C5DXZ7_ZYGRC or C5E0P4_ZYGRC or C5DSL5_ZYGRC

61. TAG lipase (1-16:0, 2-16:1, 3-18:1), lipid particle (No1)
   0.00015579 prot_C5DXZ7 [cytoplasm] + pmet_r_3267 [lipid particle] → H+ [lipid particle] + oleate [lipid particle] + diglyceride (1-16:0, 2-16:1) [lipid particle]
   Genes: C5DXZ7_ZYGRC

62. TAG lipase (1-16:0, 2-16:1, 3-18:1), lipid particle (No2)
   0.00015579 prot_C5E0P4 [cytoplasm] + pmet_r_3267 [lipid particle] → H+ [lipid particle] + oleate [lipid particle] + diglyceride (1-16:0, 2-16:1) [lipid particle]
   Genes: C5E0P4_ZYGRC

63. TAG lipase (1-16:0, 2-16:1, 3-18:1), lipid particle (No3)
   0.00015579 prot_C5DSL5 [cytoplasm] + pmet_r_3267 [lipid particle] → H+ [lipid particle] + oleate [lipid particle] + diglyceride (1-16:0, 2-16:1) [lipid particle]
   Genes: C5DSL5_ZYGRC

64. TAG lipase (1-16:1, 2-16:1, 3-16:0), lipid particle (arm)
   triglyceride (1-16:1, 2-16:1, 3-16:0) + H2O → pmet_r_3268  (lipid particle)
   Genes: C5DXZ7_ZYGRC or C5E0P4_ZYGRC or C5DSL5_ZYGRC

65. TAG lipase (1-16:1, 2-16:1, 3-16:0), lipid particle (No1)
   0.00015579 prot_C5DXZ7 [cytoplasm] + pmet_r_3268 [lipid particle] → H+ [lipid particle] + palmitate [lipid particle] + diglyceride (1-16:1, 2-16:1) [lipid particle]
   Genes: C5DXZ7_ZYGRC

66. TAG lipase (1-16:1, 2-16:1, 3-16:0), lipid particle (No2)
   0.00015579 prot_C5E0P4 [cytoplasm] + pmet_r_3268 [lipid particle] → H+ [lipid particle] + palmitate [lipid particle] + diglyceride (1-16:1, 2-16:1) [lipid particle]
   Genes: C5E0P4_ZYGRC

67. TAG lipase (1-16:1, 2-16:1, 3-16:0), lipid particle (No3)
   0.00015579 prot_C5DSL5 [cytoplasm] + pmet_r_3268 [lipid particle] → H+ [lipid particle] + palmitate [lipid particle] + diglyceride (1-16:1, 2-16:1) [lipid particle]
   Genes: C5DSL5_ZYGRC

68. TAG lipase (1-16:1, 2-16:1, 3-16:1), lipid particle (arm)
   triglyceride (1-16:1, 2-16:1, 3-16:1) + H2O → pmet_r_3269  (lipid particle)
   Genes: C5DXZ7_ZYGRC or C5E0P4_ZYGRC or C5DSL5_ZYGRC

69. TAG lipase (1-16:1, 2-16:1, 3-16:1), lipid particle (No1)
   0.00015579 prot_C5DXZ7 [cytoplasm] + pmet_r_3269 [lipid particle] → H+ [lipid particle] + palmitoleate [lipid particle] + diglyceride (1-16:1, 2-16:1) [lipid particle]
   Genes: C5DXZ7_ZYGRC

70. TAG lipase (1-16:1, 2-16:1, 3-16:1), lipid particle (No2)
   0.00015579 prot_C5E0P4 [cytoplasm] + pmet_r_3269 [lipid particle] → H+ [lipid particle] + palmitoleate [lipid particle] + diglyceride (1-16:1, 2-16:1) [lipid particle]
   Genes: C5E0P4_ZYGRC

71. TAG lipase (1-16:1, 2-16:1, 3-16:1), lipid particle (No3)
   0.00015579 prot_C5DSL5 [cytoplasm] + pmet_r_3269 [lipid particle] → H+ [lipid particle] + palmitoleate [lipid particle] + diglyceride (1-16:1, 2-16:1) [lipid particle]
   Genes: C5DSL5_ZYGRC

72. TAG lipase (1-16:1, 2-16:1, 3-18:0), lipid particle (arm)
   triglyceride (1-16:1, 2-16:1, 3-18:0) + H2O → pmet_r_3270  (lipid particle)
   Genes: C5DXZ7_ZYGRC or C5E0P4_ZYGRC or C5DSL5_ZYGRC

73. TAG lipase (1-16:1, 2-16:1, 3-18:0), lipid particle (No1)
   0.00015579 prot_C5DXZ7 [cytoplasm] + pmet_r_3270 [lipid particle] → H+ [lipid particle] + stearate [lipid particle] + diglyceride (1-16:1, 2-16:1) [lipid particle]
   Genes: C5DXZ7_ZYGRC

74. TAG lipase (1-16:1, 2-16:1, 3-18:0), lipid particle (No2)
   0.00015579 prot_C5E0P4 [cytoplasm] + pmet_r_3270 [lipid particle] → H+ [lipid particle] + stearate [lipid particle] + diglyceride (1-16:1, 2-16:1) [lipid particle]
   Genes: C5E0P4_ZYGRC

75. TAG lipase (1-16:1, 2-16:1, 3-18:0), lipid particle (No3)
   0.00015579 prot_C5DSL5 [cytoplasm] + pmet_r_3270 [lipid particle] → H+ [lipid particle] + stearate [lipid particle] + diglyceride (1-16:1, 2-16:1) [lipid particle]
   Genes: C5DSL5_ZYGRC

76. TAG lipase (1-16:1, 2-16:1, 3-18:1), lipid particle (arm)
   triglyceride (1-16:1, 2-16:1, 3-18:1) + H2O → pmet_r_3271  (lipid particle)
   Genes: C5DXZ7_ZYGRC or C5E0P4_ZYGRC or C5DSL5_ZYGRC

77. TAG lipase (1-16:1, 2-16:1, 3-18:1), lipid particle (No1)
   0.00015579 prot_C5DXZ7 [cytoplasm] + pmet_r_3271 [lipid particle] → H+ [lipid particle] + oleate [lipid particle] + diglyceride (1-16:1, 2-16:1) [lipid particle]
   Genes: C5DXZ7_ZYGRC

78. TAG lipase (1-16:1, 2-16:1, 3-18:1), lipid particle (No2)
   0.00015579 prot_C5E0P4 [cytoplasm] + pmet_r_3271 [lipid particle] → H+ [lipid particle] + oleate [lipid particle] + diglyceride (1-16:1, 2-16:1) [lipid particle]
   Genes: C5E0P4_ZYGRC

79. TAG lipase (1-16:1, 2-16:1, 3-18:1), lipid particle (No3)
   0.00015579 prot_C5DSL5 [cytoplasm] + pmet_r_3271 [lipid particle] → H+ [lipid particle] + oleate [lipid particle] + diglyceride (1-16:1, 2-16:1) [lipid particle]
   Genes: C5DSL5_ZYGRC

80. TAG lipase (1-18:0, 2-16:1, 3-16:0), lipid particle (arm)
   triglyceride (1-18:0, 2-16:1, 3-16:0) + H2O → pmet_r_3272  (lipid particle)
   Genes: C5DXZ7_ZYGRC or C5E0P4_ZYGRC or C5DSL5_ZYGRC

81. TAG lipase (1-18:0, 2-16:1, 3-16:0), lipid particle (No1)
   0.00015579 prot_C5DXZ7 [cytoplasm] + pmet_r_3272 [lipid particle] → H+ [lipid particle] + palmitate [lipid particle] + diglyceride (1-18:0, 2-16:1) [lipid particle]
   Genes: C5DXZ7_ZYGRC

82. TAG lipase (1-18:0, 2-16:1, 3-16:0), lipid particle (No2)
   0.00015579 prot_C5E0P4 [cytoplasm] + pmet_r_3272 [lipid particle] → H+ [lipid particle] + palmitate [lipid particle] + diglyceride (1-18:0, 2-16:1) [lipid particle]
   Genes: C5E0P4_ZYGRC

83. TAG lipase (1-18:0, 2-16:1, 3-16:0), lipid particle (No3)
   0.00015579 prot_C5DSL5 [cytoplasm] + pmet_r_3272 [lipid particle] → H+ [lipid particle] + palmitate [lipid particle] + diglyceride (1-18:0, 2-16:1) [lipid particle]
   Genes: C5DSL5_ZYGRC

84. TAG lipase (1-18:0, 2-16:1, 3-16:1), lipid particle (arm)
   triglyceride (1-18:0, 2-16:1, 3-16:1) + H2O → pmet_r_3273  (lipid particle)
   Genes: C5DXZ7_ZYGRC or C5E0P4_ZYGRC or C5DSL5_ZYGRC

85. TAG lipase (1-18:0, 2-16:1, 3-16:1), lipid particle (No1)
   0.00015579 prot_C5DXZ7 [cytoplasm] + pmet_r_3273 [lipid particle] → H+ [lipid particle] + palmitoleate [lipid particle] + diglyceride (1-18:0, 2-16:1) [lipid particle]
   Genes: C5DXZ7_ZYGRC

86. TAG lipase (1-18:0, 2-16:1, 3-16:1), lipid particle (No2)
   0.00015579 prot_C5E0P4 [cytoplasm] + pmet_r_3273 [lipid particle] → H+ [lipid particle] + palmitoleate [lipid particle] + diglyceride (1-18:0, 2-16:1) [lipid particle]
   Genes: C5E0P4_ZYGRC

87. TAG lipase (1-18:0, 2-16:1, 3-16:1), lipid particle (No3)
   0.00015579 prot_C5DSL5 [cytoplasm] + pmet_r_3273 [lipid particle] → H+ [lipid particle] + palmitoleate [lipid particle] + diglyceride (1-18:0, 2-16:1) [lipid particle]
   Genes: C5DSL5_ZYGRC

88. TAG lipase (1-18:0, 2-16:1, 3-18:0), lipid particle (arm)
   triglyceride (1-18:0, 2-16:1, 3-18:0) + H2O → pmet_r_3274  (lipid particle)
   Genes: C5DXZ7_ZYGRC or C5E0P4_ZYGRC or C5DSL5_ZYGRC

89. TAG lipase (1-18:0, 2-16:1, 3-18:0), lipid particle (No1)
   0.00015579 prot_C5DXZ7 [cytoplasm] + pmet_r_3274 [lipid particle] → H+ [lipid particle] + stearate [lipid particle] + diglyceride (1-18:0, 2-16:1) [lipid particle]
   Genes: C5DXZ7_ZYGRC

90. TAG lipase (1-18:0, 2-16:1, 3-18:0), lipid particle (No2)
   0.00015579 prot_C5E0P4 [cytoplasm] + pmet_r_3274 [lipid particle] → H+ [lipid particle] + stearate [lipid particle] + diglyceride (1-18:0, 2-16:1) [lipid particle]
   Genes: C5E0P4_ZYGRC

91. TAG lipase (1-18:0, 2-16:1, 3-18:0), lipid particle (No3)
   0.00015579 prot_C5DSL5 [cytoplasm] + pmet_r_3274 [lipid particle] → H+ [lipid particle] + stearate [lipid particle] + diglyceride (1-18:0, 2-16:1) [lipid particle]
   Genes: C5DSL5_ZYGRC

92. TAG lipase (1-18:0, 2-16:1, 3-18:1), lipid particle (arm)
   triglyceride (1-18:0, 2-16:1, 3-18:1) + H2O → pmet_r_3275  (lipid particle)
   Genes: C5DXZ7_ZYGRC or C5E0P4_ZYGRC or C5DSL5_ZYGRC

93. TAG lipase (1-18:0, 2-16:1, 3-18:1), lipid particle (No1)
   0.00015579 prot_C5DXZ7 [cytoplasm] + pmet_r_3275 [lipid particle] → H+ [lipid particle] + oleate [lipid particle] + diglyceride (1-18:0, 2-16:1) [lipid particle]
   Genes: C5DXZ7_ZYGRC

94. TAG lipase (1-18:0, 2-16:1, 3-18:1), lipid particle (No2)
   0.00015579 prot_C5E0P4 [cytoplasm] + pmet_r_3275 [lipid particle] → H+ [lipid particle] + oleate [lipid particle] + diglyceride (1-18:0, 2-16:1) [lipid particle]
   Genes: C5E0P4_ZYGRC

95. TAG lipase (1-18:0, 2-16:1, 3-18:1), lipid particle (No3)
   0.00015579 prot_C5DSL5 [cytoplasm] + pmet_r_3275 [lipid particle] → H+ [lipid particle] + oleate [lipid particle] + diglyceride (1-18:0, 2-16:1) [lipid particle]
   Genes: C5DSL5_ZYGRC

96. TAG lipase (1-18:1, 2-16:1, 3-16:0), lipid particle (arm)
   triglyceride (1-18:1, 2-16:1, 3-16:0) + H2O → pmet_r_3276  (lipid particle)
   Genes: C5DXZ7_ZYGRC or C5E0P4_ZYGRC or C5DSL5_ZYGRC

97. TAG lipase (1-18:1, 2-16:1, 3-16:0), lipid particle (No1)
   0.00015579 prot_C5DXZ7 [cytoplasm] + pmet_r_3276 [lipid particle] → H+ [lipid particle] + palmitate [lipid particle] + diglyceride (1-18:1, 2-16:1) [lipid particle]
   Genes: C5DXZ7_ZYGRC

98. TAG lipase (1-18:1, 2-16:1, 3-16:0), lipid particle (No2)
   0.00015579 prot_C5E0P4 [cytoplasm] + pmet_r_3276 [lipid particle] → H+ [lipid particle] + palmitate [lipid particle] + diglyceride (1-18:1, 2-16:1) [lipid particle]
   Genes: C5E0P4_ZYGRC

99. TAG lipase (1-18:1, 2-16:1, 3-16:0), lipid particle (No3)
   0.00015579 prot_C5DSL5 [cytoplasm] + pmet_r_3276 [lipid particle] → H+ [lipid particle] + palmitate [lipid particle] + diglyceride (1-18:1, 2-16:1) [lipid particle]
   Genes: C5DSL5_ZYGRC

100. TAG lipase (1-18:1, 2-16:1, 3-16:1), lipid particle (arm)
   triglyceride (1-18:1, 2-16:1, 3-16:1) + H2O → pmet_r_3277  (lipid particle)
   Genes: C5DXZ7_ZYGRC or C5E0P4_ZYGRC or C5DSL5_ZYGRC

101. TAG lipase (1-18:1, 2-16:1, 3-16:1), lipid particle (No1)
   0.00015579 prot_C5DXZ7 [cytoplasm] + pmet_r_3277 [lipid particle] → H+ [lipid particle] + palmitoleate [lipid particle] + diglyceride (1-18:1, 2-16:1) [lipid particle]
   Genes: C5DXZ7_ZYGRC

102. TAG lipase (1-18:1, 2-16:1, 3-16:1), lipid particle (No2)
   0.00015579 prot_C5E0P4 [cytoplasm] + pmet_r_3277 [lipid particle] → H+ [lipid particle] + palmitoleate [lipid particle] + diglyceride (1-18:1, 2-16:1) [lipid particle]
   Genes: C5E0P4_ZYGRC

103. TAG lipase (1-18:1, 2-16:1, 3-16:1), lipid particle (No3)
   0.00015579 prot_C5DSL5 [cytoplasm] + pmet_r_3277 [lipid particle] → H+ [lipid particle] + palmitoleate [lipid particle] + diglyceride (1-18:1, 2-16:1) [lipid particle]
   Genes: C5DSL5_ZYGRC

104. TAG lipase (1-18:1, 2-16:1, 3-18:0), lipid particle (arm)
   triglyceride (1-18:1, 2-16:1, 3-18:0) + H2O → pmet_r_3278  (lipid particle)
   Genes: C5DXZ7_ZYGRC or C5E0P4_ZYGRC or C5DSL5_ZYGRC

105. TAG lipase (1-18:1, 2-16:1, 3-18:0), lipid particle (No1)
   0.00015579 prot_C5DXZ7 [cytoplasm] + pmet_r_3278 [lipid particle] → H+ [lipid particle] + stearate [lipid particle] + diglyceride (1-18:1, 2-16:1) [lipid particle]
   Genes: C5DXZ7_ZYGRC

106. TAG lipase (1-18:1, 2-16:1, 3-18:0), lipid particle (No2)
   0.00015579 prot_C5E0P4 [cytoplasm] + pmet_r_3278 [lipid particle] → H+ [lipid particle] + stearate [lipid particle] + diglyceride (1-18:1, 2-16:1) [lipid particle]
   Genes: C5E0P4_ZYGRC

107. TAG lipase (1-18:1, 2-16:1, 3-18:0), lipid particle (No3)
   0.00015579 prot_C5DSL5 [cytoplasm] + pmet_r_3278 [lipid particle] → H+ [lipid particle] + stearate [lipid particle] + diglyceride (1-18:1, 2-16:1) [lipid particle]
   Genes: C5DSL5_ZYGRC

108. TAG lipase (1-18:1, 2-16:1, 3-18:1), lipid particle (arm)
   triglyceride (1-18:1, 2-16:1, 3-18:1) + H2O → pmet_r_3279  (lipid particle)
   Genes: C5DXZ7_ZYGRC or C5E0P4_ZYGRC or C5DSL5_ZYGRC

109. TAG lipase (1-18:1, 2-16:1, 3-18:1), lipid particle (No1)
   0.00015579 prot_C5DXZ7 [cytoplasm] + pmet_r_3279 [lipid particle] → H+ [lipid particle] + oleate [lipid particle] + diglyceride (1-18:1, 2-16:1) [lipid particle]
   Genes: C5DXZ7_ZYGRC

110. TAG lipase (1-18:1, 2-16:1, 3-18:1), lipid particle (No2)
   0.00015579 prot_C5E0P4 [cytoplasm] + pmet_r_3279 [lipid particle] → H+ [lipid particle] + oleate [lipid particle] + diglyceride (1-18:1, 2-16:1) [lipid particle]
   Genes: C5E0P4_ZYGRC

111. TAG lipase (1-18:1, 2-16:1, 3-18:1), lipid particle (No3)
   0.00015579 prot_C5DSL5 [cytoplasm] + pmet_r_3279 [lipid particle] → H+ [lipid particle] + oleate [lipid particle] + diglyceride (1-18:1, 2-16:1) [lipid particle]
   Genes: C5DSL5_ZYGRC

112. TAG lipase (1-16:0, 2-18:1, 3-16:0), lipid particle (arm)
   triglyceride (1-16:0, 2-18:1, 3-16:0) + H2O → pmet_r_3280  (lipid particle)
   Genes: C5DXZ7_ZYGRC or C5E0P4_ZYGRC or C5DSL5_ZYGRC

113. TAG lipase (1-16:0, 2-18:1, 3-16:0), lipid particle (No1)
   0.00015579 prot_C5DXZ7 [cytoplasm] + pmet_r_3280 [lipid particle] → H+ [lipid particle] + palmitate [lipid particle] + diglyceride (1-16:0, 2-18:1) [lipid particle]
   Genes: C5DXZ7_ZYGRC

114. TAG lipase (1-16:0, 2-18:1, 3-16:0), lipid particle (No2)
   0.00015579 prot_C5E0P4 [cytoplasm] + pmet_r_3280 [lipid particle] → H+ [lipid particle] + palmitate [lipid particle] + diglyceride (1-16:0, 2-18:1) [lipid particle]
   Genes: C5E0P4_ZYGRC

115. TAG lipase (1-16:0, 2-18:1, 3-16:0), lipid particle (No3)
   0.00015579 prot_C5DSL5 [cytoplasm] + pmet_r_3280 [lipid particle] → H+ [lipid particle] + palmitate [lipid particle] + diglyceride (1-16:0, 2-18:1) [lipid particle]
   Genes: C5DSL5_ZYGRC

116. TAG lipase (1-16:0, 2-18:1, 3-16:1), lipid particle (arm)
   triglyceride (1-16:0, 2-18:1, 3-16:1) + H2O → pmet_r_3281  (lipid particle)
   Genes: C5DXZ7_ZYGRC or C5E0P4_ZYGRC or C5DSL5_ZYGRC

117. TAG lipase (1-16:0, 2-18:1, 3-16:1), lipid particle (No1)
   0.00015579 prot_C5DXZ7 [cytoplasm] + pmet_r_3281 [lipid particle] → H+ [lipid particle] + palmitoleate [lipid particle] + diglyceride (1-16:0, 2-18:1) [lipid particle]
   Genes: C5DXZ7_ZYGRC

118. TAG lipase (1-16:0, 2-18:1, 3-16:1), lipid particle (No2)
   0.00015579 prot_C5E0P4 [cytoplasm] + pmet_r_3281 [lipid particle] → H+ [lipid particle] + palmitoleate [lipid particle] + diglyceride (1-16:0, 2-18:1) [lipid particle]
   Genes: C5E0P4_ZYGRC

Subsystem: Steroid biosynthesis